A KEGG organism pathway
Organism: Halorubrum lacusprofundi (Prokaryotes > Archaea > Methanobacteriota > Halorubrum)
Projected from a reference pathway through KEGG orthologs, so not all of it need apply to this organism.

## Interactions and regulation (reference wiring, genes placed by orthology)
Key: -> activation, -| inhibition, => induced expression, =| repressed expression, --- binding, -+- dissociation, ..> indirect effect, -/- lost interaction, ... state change.
Hlac_1542 [moaD]/Hlac_1996 [moaD]/Hlac_1264 [moaD] -> Hlac_2385 [MOCS2B]

## Genes
Hlac_1687: Rhodanese domain protein [K01011; EC 2.8.1.1, 2.8.1.2]
Hlac_1258: Rhodanese domain protein [K01011; EC 2.8.1.1, 2.8.1.2]
Hlac_1954: Rhodanese domain protein [K01011; EC 2.8.1.1, 2.8.1.2]
Hlac_2416: SirA family protein [K04085; EC 2.8.1.-]
Hlac_2421: SirA family protein [K04085; EC 2.8.1.-]
Hlac_2385: molybdopterin biosynthesis MoaE protein [K03635; EC 2.8.1.12]
Hlac_1859: molybdenum cofactor biosynthesis protein A [K03639; EC 4.1.99.22]
Hlac_1542: MoaD family protein [K03636]
Hlac_1996: MoaD family protein [K03636]
Hlac_1264: conserved hypothetical protein [K03636]
Hlac_1236: molybdenum cofactor biosynthesis protein C [K03637; EC 4.6.1.17]
Hlac_1943: molybdenum cofactor synthesis domain protein [K03638; EC 2.7.7.75]
Hlac_0432: thiamine biosynthesis protein ThiS (sulfur donor) [K03154]

The pathway described above: Sulfur relay system - Halorubrum lacusprofundi
KEGG pathway hla04122
Class: Genetic Information Processing > Folding, sorting and degradation

Ubiquitin and ubiquitin-like proteins (Ubls) are signalling messengers that control many cellular functions, such as cell proliferation, apoptosis, and DNA repair. It is suggested that Ub-protein modification evolved from prokaryotic sulfurtransfer systems. Molybdenum cofactor (Moco) and thiamin are sulfur-containing cofactors whose biosynthesis includes a key sulfur transfer step that uses unique sulfur carrier proteins, MoaD and ThiS. Ubiquitin, MoaD, and ThiS are all structurally related proteins whose C-termini are activated through adenylation by homologous E1-like enzymes. s2T biosynthesis may share similar chemistry with Moco and thiamin synthesis. In Saccharomyces cerevisiae, Urm1 and Uba4 function as part of a ubl protein conjugation system, though they have sequence homology to bacterial sulfur-transfer enzymes and the ability to function in sulfur transfer.
